Chromatin organisation > histone chaperone activities > FACT histone chaperone complex > component SPT16
Setaria viridis, MapMan bin assignment (PLAZA 5.0)

Identifier: 12.2.2.1
Parent bin: Chromatin organisation > histone chaperone activities > FACT histone chaperone complex

Genes assigned to this bin (3):
- LOC117865918 (FACT complex subunit SPT16)
- Sevir.3G323809
- Sevir.3G323806
